MapMan bin: RNA processing > RNA modification > tRNA methylation > tRNA guanosine-methyltransferase (TRM1)
Species: Oryza brachyantha
Database: MapMan bin assignment (PLAZA 5.0)
Identifier: 16.5.7.6
Parent bin: RNA processing > RNA modification > tRNA methylation

Genes assigned to this bin (2):
- OB10G13890
- OB03G43570
